Citrate cycle (TCA cycle) - Vibrio nigripulchritudo
KEGG pathway vni00020
Organism: Vibrio nigripulchritudo (Prokaryotes > Bacteria > other Gammaproteobacteria > Vibrio)
Genes are placed on KEGG's reference pathway by orthology. The organism may not use every step.
Class: Metabolism > Carbohydrate metabolism

The citrate cycle (TCA cycle, Krebs cycle) is an important aerobic pathway for the final steps of the oxidation of carbohydrates and fatty acids. The cycle starts with acetyl-CoA, the activated form of acetate, derived from glycolysis and pyruvate oxidation for carbohydrates and from beta oxidation of fatty acids. The two-carbon acetyl group in acetyl-CoA is transferred to the four-carbon compound of oxaloacetate to form the six-carbon compound of citrate. In a series of reactions two carbons in citrate are oxidized to CO2 and the reaction pathway supplies NADH for use in the oxidative phosphorylation and other metabolic processes. The pathway also supplies important precursor metabolites including 2-oxoglutarate. At the end of the cycle the remaining four-carbon part is transformed back to oxaloacetate. According to the genome sequence data, many organisms seem to lack genes for the full cycle, but contain genes for specific segments.

Citrate cycle (TCA cycle, Krebs cycle) (module M00009, complete in this genome):
1. Acetyl-CoA + Oxaloacetate <=> Citrate. Citrate + CoA <=> Acetyl-CoA + H2O + Oxaloacetate (R00351, EC 2.3.3.1, 2.3.3.5). Catalysed by citrate synthase: gltA (VIBNI_A2569); 2-methylcitrate synthase: prpC (VIBNI_A1831).
2. Citrate <=> Isocitrate. Citrate <=> cis-Aconitate + H2O (R01325, EC 4.2.1.3). Catalysed by aconitate hydratase 2 / 2-methylisocitrate dehydratase: acnB (VIBNI_A2842). Then: Isocitrate <=> cis-Aconitate + H2O (R01900, EC 4.2.1.3). Catalysed by aconitate hydratase 2 / 2-methylisocitrate dehydratase: acnB. Alternatively: Citrate <=> Isocitrate (R01324, EC 4.2.1.3). Catalysed by aconitate hydratase 2 / 2-methylisocitrate dehydratase: acnB.
3. Isocitrate => 2-Oxoglutarate. Isocitrate + NADP+ <=> Oxalosuccinate + NADPH + H+ (R01899, EC 1.1.1.42). Catalysed by isocitrate dehydrogenase: icd (VIBNI_A2132). Then: Oxalosuccinate <=> 2-Oxoglutarate + CO2 (R00268, EC 1.1.1.42). Catalysed by isocitrate dehydrogenase: icd. Alternatively: Isocitrate + NADP+ <=> 2-Oxoglutarate + CO2 + NADPH + H+ (R00267, EC 1.1.1.42). Catalysed by isocitrate dehydrogenase: icd.
4. 2-Oxoglutarate + Enzyme N6-(lipoyl)lysine => [Dihydrolipoyllysine-residue succinyltransferase] S-succinyldihydrolipoyllysine. 2-Oxoglutarate + Thiamin diphosphate <=> 3-Carboxy-1-hydroxypropyl-ThPP + CO2 (R00621, EC 1.2.4.2). Catalysed by 2-oxoglutarate dehydrogenase E1 component: sucA (VIBNI_A2563). Then: 3-Carboxy-1-hydroxypropyl-ThPP + Enzyme N6-(lipoyl)lysine <=> [Dihydrolipoyllysine-residue succinyltransferase] S-succinyldihydrolipoyllysine + Thiamin diphosphate (R03316, EC 1.2.4.2). Catalysed by 2-oxoglutarate dehydrogenase E1 component: sucA. Alternatively: 2-Oxoglutarate + Enzyme N6-(lipoyl)lysine <=> [Dihydrolipoyllysine-residue succinyltransferase] S-succinyldihydrolipoyllysine + CO2 (R01700, EC 1.2.4.2). Catalysed by 2-oxoglutarate dehydrogenase E1 component: sucA.
5. [Dihydrolipoyllysine-residue succinyltransferase] S-succinyldihydrolipoyllysine <=> Succinyl-CoA + Enzyme N6-(dihydrolipoyl)lysine. Succinyl-CoA + Enzyme N6-(dihydrolipoyl)lysine <=> CoA + [Dihydrolipoyllysine-residue succinyltransferase] S-succinyldihydrolipoyllysine (R02570, EC 2.3.1.61). Catalysed by 2-oxoglutarate dehydrogenase E2 component (dihydrolipoamide succinyltransferase): sucB (VIBNI_A2562).
6. Enzyme N6-(dihydrolipoyl)lysine <=> Enzyme N6-(lipoyl)lysine. Enzyme N6-(dihydrolipoyl)lysine + NAD+ <=> Enzyme N6-(lipoyl)lysine + NADH + H+ (R07618, EC 1.8.1.4). Catalysed by dihydrolipoyl dehydrogenase: lpd (VIBNI_A0183), VIBNI_A3589.
7. Succinyl-CoA <=> Succinate. ATP + Succinate + CoA <=> ADP + Orthophosphate + Succinyl-CoA (R00405, EC 6.2.1.5). Catalysed by succinyl-CoA synthetase alpha subunit: sucD (VIBNI_A2560); succinyl-CoA synthetase beta subunit: sucC (VIBNI_A2561).
8. Succinate <=> Fumarate. Quinone + Succinate <=> Hydroquinone + Fumarate (R02164, EC 1.3.5.1). Catalysed by succinate dehydrogenase flavoprotein subunit: sdhA (VIBNI_A2565); succinate dehydrogenase iron-sulfur subunit: sdhB (VIBNI_A2564); succinate dehydrogenase cytochrome b subunit: sdhC (VIBNI_A2567); succinate dehydrogenase membrane anchor subunit: sdhD (VIBNI_A2566); succinate dehydrogenase flavoprotein subunit: frdA (VIBNI_A3236); succinate dehydrogenase iron-sulfur subunit: frdB (VIBNI_A3237); succinate dehydrogenase subunit C: frdC (VIBNI_A3238); succinate dehydrogenase subunit D: frdD (VIBNI_A3239).
9. Fumarate <=> (S)-Malate. (S)-Malate <=> Fumarate + H2O (R01082, EC 4.2.1.2). Catalysed by fumarate hydratase, class I: VIBNI_A1980; fumarate hydratase, class II: fumC1 (VIBNI_B0982).
10. (S)-Malate <=> Oxaloacetate. (S)-Malate + NAD+ <=> Oxaloacetate + NADH + H+ (R00342, EC 1.1.1.37). Catalysed by malate dehydrogenase: mdh (VIBNI_A2929).

Pyruvate oxidation, pyruvate => acetyl-CoA (module M00307, complete in this genome):
1. Pyruvate + Thiamin diphosphate => 2-(alpha-Hydroxyethyl)thiamine diphosphate. Pyruvate + Thiamin diphosphate <=> 2-(alpha-Hydroxyethyl)thiamine diphosphate + CO2 (R00014, EC 1.2.4.1). Catalysed by pyruvate dehydrogenase E1 component: aceE (VIBNI_A0181).
2. 2-(alpha-Hydroxyethyl)thiamine diphosphate + Enzyme N6-(lipoyl)lysine <=> [Dihydrolipoyllysine-residue acetyltransferase] S-acetyldihydrolipoyllysine + Thiamin diphosphate (R03270, EC 1.2.4.1). Catalysed by pyruvate dehydrogenase E1 component: aceE.
3. [Dihydrolipoyllysine-residue acetyltransferase] S-acetyldihydrolipoyllysine <=> Acetyl-CoA + Enzyme N6-(dihydrolipoyl)lysine. Acetyl-CoA + Enzyme N6-(dihydrolipoyl)lysine <=> CoA + [Dihydrolipoyllysine-residue acetyltransferase] S-acetyldihydrolipoyllysine (R02569, EC 2.3.1.12). Catalysed by pyruvate dehydrogenase E2 component (dihydrolipoyllysine-residue acetyltransferase): aceF (VIBNI_A0182), VIBNI_A0480, acoC (VIBNI_A0879).
Alternative to steps 1-3: Pyruvate => Acetyl-CoA. Pyruvate + CoA + NAD+ <=> Acetyl-CoA + CO2 + NADH + H+ (R00209, EC 1.2.1.104). Catalysed by pyruvate dehydrogenase E1 component: aceE; dihydrolipoyl dehydrogenase: lpd, VIBNI_A3589; pyruvate dehydrogenase E2 component (dihydrolipoyllysine-residue acetyltransferase): aceF, VIBNI_A0480, acoC.
4. Enzyme N6-(dihydrolipoyl)lysine <=> Enzyme N6-(lipoyl)lysine. Reaction R07618 (lpd, VIBNI_A3589), as in step 6 of module M00009.

Further reactions:
Oxaloacetate => Phosphoenolpyruvate. ATP + Oxaloacetate <=> ADP + Phosphoenolpyruvate + CO2 (R00341, EC 4.1.1.49). Catalysed by phosphoenolpyruvate carboxykinase (ATP): pck (VIBNI_A3383).

Compounds on the reference map, across all species:
Pyruvate; Acetyl-CoA; 2-Oxoglutarate; Oxaloacetate; Succinate; Thiamin diphosphate; Phosphoenolpyruvate; Succinyl-CoA; Fumarate; (S)-Malate; Citrate; Isocitrate; cis-Aconitate; 2-(alpha-Hydroxyethyl)thiamine diphosphate; Oxalosuccinate; 3-Carboxy-1-hydroxypropyl-ThPP; Enzyme N6-(lipoyl)lysine; Enzyme N6-(dihydrolipoyl)lysine; [Dihydrolipoyllysine-residue succinyltransferase] S-succinyldihydrolipoyllysine; [Dihydrolipoyllysine-residue acetyltransferase] S-acetyldihydrolipoyllysine

Modules complete in this genome:
Citrate cycle, first carbon oxidation, oxaloacetate => 2-oxoglutarate (M00010)
Citrate cycle, second carbon oxidation, 2-oxoglutarate => oxaloacetate (M00011)
Gluconeogenesis, oxaloacetate => fructose-6P (M00003)
Citrate cycle (TCA cycle, Krebs cycle) (M00009)
Pyruvate oxidation, pyruvate => acetyl-CoA (M00307)
Methylcitrate cycle (M00982)

Related pathways:
Glycolysis / Gluconeogenesis; Ascorbate and aldarate metabolism; Fatty acid biosynthesis; Fatty acid degradation; Oxidative phosphorylation; Arginine biosynthesis; Alanine, aspartate and glutamate metabolism; Valine, leucine and isoleucine degradation; Tyrosine metabolism; D-Amino acid metabolism; Glyoxylate and dicarboxylate metabolism
